Organism: Brevibacillus brevis NBRC 100599. Proteins placed by automatic annotation (unreviewed entries).

Sub-pathway: L-glutamate from L-proline
Step 1 of 2: proline dehydrogenase (EC 1.5.5.2). Genes: BBR47_50320 (C0Z5A3), yusM (BBR47_09250, C0Z5U5)
  L-proline + a quinone = (S)-1-pyrroline-5-carboxylate + a quinol + H(+) [RHEA:23784]

Pathway: L-proline degradation into L-glutamate (amino-acid degradation) in Brevibacillus brevis NBRC 100599.
